Lysine metabolism in Providencia sneebia DSM 19967
Subsystem of AGORA2 Providencia sneebia DSM 19967, a genome-scale metabolic model of Providencia sneebia DSM 19967, version 2.01. It holds 10 reactions and 7 genes.
Reactions are grouped by the subsystem they have in other AGORA2 strains.

1. dihydrodipicolinate synthase, EC 4.3.3.7
   L-Aspartate 4-semialdehyde + Pyruvate -> 2,3-Dihydrodipicolinate + 2 Water + proton  (cytoplasm)

2. Dihydrodipicolinate reductase (NADPH), reversible, EC 1.3.1.26
   2,3-Dihydrodipicolinate + proton + Nicotinamide adenine dinucleotide phosphate - reduced <-> Nicotinamide adenine dinucleotide phosphate + 2,3,4,5-Tetrahydrodipicolinate  (cytoplasm)

3. tetrahydrodipicolinate succinylase, EC 2.3.1.117
   Water + Succinyl-CoA + 2,3,4,5-Tetrahydrodipicolinate -> Coenzyme A + N-Succinyl-2-L-amino-6-oxoheptanedioate  (cytoplasm)
   Genes: OO7_RS04915

4. succinyldiaminopimelate transaminase, EC 2.6.1.17
   2-Oxoglutarate + N-Succinyl-LL-2,6-diaminoheptanedioate <-> L-glutamate + N-Succinyl-2-L-amino-6-oxoheptanedioate  (cytoplasm)
   Genes: OO7_RS02980

5. L-2-Amino-6-oxopimelate conversion to 2,3,4,5-Tetrahydrodipicolinate (spontaneous)
   L-2-Amino-6-oxopimelate -> Water + proton + 2,3,4,5-Tetrahydrodipicolinate  (cytoplasm)

6. succinyl-diaminopimelate desuccinylase, EC 3.5.1.18
   Water + N-Succinyl-LL-2,6-diaminoheptanedioate -> LL-2,6-Diaminoheptanedioate + Succinate  (cytoplasm)
   Genes: OO7_RS10115

7. diaminopimelate epimerase, EC 5.1.1.7
   LL-2,6-Diaminoheptanedioate <-> meso-2,6-Diaminoheptanedioate  (cytoplasm)
   Genes: OO7_RS00730

8. diaminopimelate decarboxylase, EC 4.1.1.20
   meso-2,6-Diaminoheptanedioate + proton -> Carbon dioxide + L-lysine  (cytoplasm)
   Genes: OO7_RS05335

9. Lysine 2,3-aminomutase (EC 5.4.3.2)
   L-lysine <-> (3S)-3,6-Diaminohexanoate  (cytoplasm)
   Genes: OO7_RS03595

10. lysine decarboxylase, EC 4.1.1.18
   proton + L-lysine -> 1,5-Diaminopentane + Carbon dioxide  (cytoplasm)
   Genes: OO7_RS12610